Glycolysis in Streptomyces morookaense

Class: Carbohydrate degradation. Proteins placed by automatic annotation (unreviewed entries).

Sub-pathway: D-glyceraldehyde 3-phosphate and glycerone phosphate from D-glucose
Step 2 of 4: glucose-6-phosphate isomerase (EC 5.3.1.9). Genes: pgi (HG542_11395, A0A7Y7B3D3)
  alpha-D-glucose 6-phosphate = beta-D-fructose 6-phosphate [RHEA:11816]
Step 3 of 4: diphosphate--fructose-6-phosphate 1-phosphotransferase (EC 2.7.1.90). Genes: pfp (HG542_18855, A0A7Y7E8V7)
  beta-D-fructose 6-phosphate + diphosphate = beta-D-fructose 1,6-bisphosphate + phosphate + H(+) [RHEA:13613]
Step 3 of 4: 6-phosphofructokinase (EC 2.7.1.11). Genes: pfkA (HG542_07010, A0A7Y7B1Z8), pfkA (HG542_30770, A0A7Y7BAI5)
  beta-D-fructose 6-phosphate + ATP = beta-D-fructose 1,6-bisphosphate + ADP + H(+) [RHEA:16109]
Step 4 of 4: fructose-bisphosphate aldolase (EC 4.1.2.13). Genes: fbaA (HG542_04480, A0A7Y7B0S6)
  beta-D-fructose 1,6-bisphosphate = D-glyceraldehyde 3-phosphate + dihydroxyacetone phosphate [RHEA:14729]

Sub-pathway: D-glyceraldehyde 3-phosphate from glycerone phosphate
Step 1 of 1: triose-phosphate isomerase (EC 5.3.1.1). Genes: tpiA (HG542_11380, A0A7Y7B3M6)
  D-glyceraldehyde 3-phosphate = dihydroxyacetone phosphate [RHEA:18585]

Sub-pathway: pyruvate from D-glyceraldehyde 3-phosphate
Step 2 of 5: phosphoglycerate kinase (EC 2.7.2.3). Genes: pgk (HG542_11375, A0A7Y7B3P5)
  (2R)-3-phosphoglycerate + ATP = (2R)-3-phospho-glyceroyl phosphate + ADP [RHEA:14801]
Step 3 of 5: phosphoglycerate mutase (2,3-diphosphoglycerate-dependent) (EC 5.4.2.11); phosphoglycerate mutase (2,3-diphosphoglycerate-independent) (EC 5.4.2.12). Genes: gpmA (HG542_06660, A0A7Y7E5Z3)
  (2R)-2-phosphoglycerate = (2R)-3-phosphoglycerate [RHEA:15901]
Step 4 of 5: phosphopyruvate hydratase (EC 4.2.1.11). Genes: eno (HG542_22300, A0A7Y7B7F7)
  (2R)-2-phosphoglycerate = phosphoenolpyruvate + H2O [RHEA:10164]
Step 5 of 5: pyruvate kinase (EC 2.7.1.40). Genes: pyk (HG542_11120, A0A7Y7B388), pyk (HG542_30785, A0A7Y7EAD2)
  pyruvate + ATP = phosphoenolpyruvate + ADP + H(+) [RHEA:18157]
